ABC transporters - Propioniciclava sp. MC1595
KEGG pathway brt02010
Organism: Propioniciclava sp. MC1595 (Prokaryotes > Bacteria > Actinomycetota > Propioniciclava)
The steps and any description are KEGG's general ones. This genome's genes are matched to them by orthology.
Class: Environmental Information Processing > Membrane transport

The ATP-binding cassette (ABC) transporters form one of the largest known protein families, and are widespread in bacteria, archaea, and eukaryotes. They couple ATP hydrolysis to active transport of a wide variety of substrates such as ions, sugars, lipids, sterols, peptides, proteins, and drugs. The structure of a prokaryotic ABC transporter usually consists of three components; typically two integral membrane proteins each having six transmembrane segments, two peripheral proteins that bind and hydrolyze ATP, and a periplasmic (or lipoprotein) substrate-binding protein. Many of the genes for the three components form operons as in fact observed in many bacterial and archaeal genomes. On the other hand, in a typical eukaryotic ABC transporter, the membrane spanning protein and the ATP-binding protein are fused, forming a multi-domain protein with the membrane-spanning domain (MSD) and the nucleotide-binding domain (NBD).

Interactions and regulation (reference wiring, genes placed by orthology):
  Orthophosphate is linked to the complex of J4N02_14075 [pstB] + pstA + pstC + pstS (relation type not given).
  Lipo-oligosaccharide is linked to the complex of J4N02_01635 [nodI] + J4N02_01640 [nodJ]/J4N02_01645 [nodJ] (relation type not given).
  Thiamine is linked to the complex of J4N02_14615 [thiQ] + J4N02_14620 [thiP] + J4N02_14625 [thiB] (relation type not given).
  Fe3+ is linked to the complex of J4N02_08690 [afuC] + J4N02_08685 [afuB] (relation type not given).
  Molybdate is linked to the complex of J4N02_15320 [modC] + modB + modA (relation type not given).
  L-Glutamate is linked to the complex of J4N02_04390 [gluA] + J4N02_04405 [gluD] + J4N02_04400 [gluC] + J4N02_04395 [gluB] (relation type not given).
  Maltose/Maltodextrin is linked to ugpC (relation type not given).
  Betaine/Choline/L-Proline is linked to the complex of J4N02_11270 [opuA] + J4N02_11275 [opuBD]/J4N02_11280 [opuBD] + J4N02_11285 [opuC] (relation type not given).
  Galactose oligosaccharide/Cyclomaltodextrin/Maltodextrin is linked to the complex of ugpC + J4N02_02945 [ganQ] + J4N02_02940 [ganP] + J4N02_02935 [cycB] (relation type not given).
  L-Valine/L-Leucine/L-Isoleucine is linked to the complex of J4N02_06345 [livF] + J4N02_06350 [livG] + J4N02_06355 [livM] + J4N02_06360 [livH] + J4N02_06365 [livK] (relation type not given).
  Melibiose/Raffinose/Isomaltotriose is linked to ugpC (relation type not given).
  Mannitol/D-Sorbitol is linked to ugpC (relation type not given).
  D-Methionine is linked to the complex of J4N02_06960 [metN] + J4N02_06965 [metI] + J4N02_06955 [metQ] (relation type not given).
  Sucrose/Maltose/alpha,alpha-Trehalose is linked to the complex of J4N02_11335 [aglE] + ugpC + J4N02_11325 [aglG] + J4N02_11330 [aglF] (relation type not given).
  Oligopeptide is linked to the complex of J4N02_05190 [oppF] + J4N02_05185 [oppD] + J4N02_05180 [oppC] + J4N02_05175 [oppB] + J4N02_05170 [oppA] (relation type not given).
  Glutathione is linked to the complex of J4N02_05160 [gsiA] + J4N02_05155 [gsiD] + J4N02_05150 [gsiC] + J4N02_05165 [gsiB] (relation type not given).
  Cellobiose is linked to the complex of ugpC + J4N02_00565 [cebG] + J4N02_00570 [cebF] + J4N02_00575 [cebE] (relation type not given).
  alpha-1,5-L-Arabinobiose/alpha-1,5-L-Arabinotriose/alpha-1,5-L-Arabinotetraose is linked to ugpC (relation type not given).
  Chitobiose is linked to ugpC (relation type not given).
  D-Glucose/D-Mannose is linked to the complex of ugpC + J4N02_08240 [gtsA] (relation type not given).
  Adenosine/Inosine/Uridine is linked to the complex of J4N02_10440 [bmpA] + J4N02_10425 [nupC] + J4N02_10435 [nupA] + J4N02_10430 [nupB] (relation type not given).
  Cobalt ion is linked to the complex of cbiQ + J4N02_10870 [cbiM] + J4N02_10885 [cbiO] + J4N02_10875 [cbiN] (relation type not given).
  Nickel is linked to the complex of cbiQ + J4N02_10870 [cbiM] + J4N02_10885 [cbiO] (relation type not given).
  Biotin is linked to the complex of J4N02_09670 [bioN] + J4N02_09675 [bioM] + J4N02_09680 [bioY] (relation type not given).
  Biotin is linked to J4N02_09680 [bioY] (relation type not given).

Genes:
  modA (J4N02_05755): molybdate ABC transporter substrate-binding protein [K02020]
  modA (J4N02_15330): molybdate ABC transporter substrate-binding protein [K02020]
  modB (J4N02_05760): molybdate ABC transporter permease subunit [K02018]
  modB (J4N02_15325): molybdate ABC transporter permease subunit [K02018]
  J4N02_15320: ABC transporter ATP-binding protein [K02017; EC 7.3.2.5]
  J4N02_08685: iron ABC transporter permease [K02011]
  J4N02_08690: ABC transporter ATP-binding protein [K02010; EC 7.2.2.7]
  J4N02_14625: thiamine ABC transporter substrate-binding protein [K02064]
  J4N02_14620: iron ABC transporter permease [K02063]
  J4N02_14615: ABC transporter ATP-binding protein [K02062; EC 7.6.2.15]
  J4N02_11285: glycine/betaine ABC transporter [K05845]
  J4N02_11275: ABC transporter permease subunit [K05846]
  J4N02_11280: ABC transporter permease [K05846]
  J4N02_11270: ATP-binding cassette domain-containing protein [K05847; EC 7.6.2.9]
  ugpC (J4N02_13670): sn-glycerol-3-phosphate ABC transporter ATP-binding protein UgpC [K10112; EC 7.5.2.-]
  J4N02_02935: maltose ABC transporter substrate-binding protein [K15770]
  J4N02_02940: ABC transporter permease subunit [K15771]
  J4N02_02945: sugar ABC transporter permease [K15772]
  J4N02_11335: carbohydrate ABC transporter substrate-binding protein [K10232]
  J4N02_11330: sugar ABC transporter permease [K10233]
  J4N02_11325: carbohydrate ABC transporter permease [K10234]
  J4N02_00575: carbohydrate ABC transporter substrate-binding protein [K10240]
  J4N02_00570: sugar ABC transporter permease [K10241]
  J4N02_00565: carbohydrate ABC transporter permease [K10242]
  J4N02_10440: BMP family ABC transporter substrate-binding protein [K07335]
  J4N02_10430: ABC transporter permease [K23535]
  J4N02_10425: ABC transporter permease [K23536]
  J4N02_10435: ABC transporter ATP-binding protein [K23537]
  J4N02_08240: carbohydrate ABC transporter substrate-binding protein [K17315]
  pstS (J4N02_14060): phosphate ABC transporter substrate-binding protein PstS [K02040]
  pstC (J4N02_14065): phosphate ABC transporter permease subunit PstC [K02037]
  pstA (J4N02_14070): phosphate ABC transporter permease PstA [K02038]
  J4N02_14075: phosphate ABC transporter ATP-binding protein [K02036; EC 7.3.2.1]
  J4N02_04395: glutamate ABC transporter substrate-binding protein [K10005]
  J4N02_04400: amino acid ABC transporter permease [K10006]
  J4N02_04405: amino acid ABC transporter permease [K10007]
  J4N02_04390: amino acid ABC transporter ATP-binding protein [K10008; EC 7.4.2.1]
  J4N02_06365: ABC transporter substrate-binding protein [K01999]
  J4N02_06360: branched-chain amino acid ABC transporter permease [K01997]
  J4N02_06355: branched-chain amino acid ABC transporter permease [K01998]
  J4N02_06350: ABC transporter ATP-binding protein [K01995]
  J4N02_06345: ABC transporter ATP-binding protein [K01996]
  J4N02_06955: ABC transporter substrate-binding protein [K02073]
  J4N02_06965: ABC transporter permease [K02072]
  J4N02_06960: ATP-binding cassette domain-containing protein [K02071]
  J4N02_05170: ABC transporter substrate-binding protein [K15580]
  J4N02_05175: ABC transporter permease [K15581]
  J4N02_05180: ABC transporter permease [K15582]
  J4N02_05185: ABC transporter ATP-binding protein [K15583]
  J4N02_05190: dipeptide ABC transporter ATP-binding protein [K10823]
  J4N02_05165: ABC transporter family substrate-binding protein [K13889]
  J4N02_05150: ABC transporter permease [K13890]
  J4N02_05155: ABC transporter permease [K13891]
  J4N02_05160: ABC transporter ATP-binding protein [K13892]
  J4N02_10875: energy-coupling factor ABC transporter substrate-binding protein [K02009]
  J4N02_10870: energy-coupling factor ABC transporter permease [K02007]
  cbiQ (J4N02_10880): cobalt ECF transporter T component CbiQ [K02008]
  J4N02_10885: ATP-binding cassette domain-containing protein [K02006]
  J4N02_09680: biotin transporter BioY [K03523]
  J4N02_09670: energy-coupling factor transporter transmembrane protein EcfT [K16783]
  J4N02_09675: ABC transporter ATP-binding protein [K16784; EC 7.6.2.-]
  J4N02_01640: ABC transporter permease [K09694]
  J4N02_01645: ABC transporter permease [K09694]
  J4N02_01635: ABC transporter ATP-binding protein [K09695]
  ftsX (J4N02_09570): permease-like cell division protein FtsX [K09811]
  ftsE (J4N02_09575): cell division ATP-binding protein FtsE [K09812]
  J4N02_02900: ABC transporter ATP-binding protein [K18887]
  J4N02_02895: ABC transporter ATP-binding protein [K18888]
  cydC (J4N02_02860): thiol reductant ABC exporter subunit CydC [K16012]
  cydD (J4N02_02865): thiol reductant ABC exporter subunit CydD [K16013]
